# Protein biosynthesis > organelle machinery > plastidial ribosome > large ribosomal subunit proteome > component psRPL29

Organism: Davidia involucrata
Source: MapMan bin assignment (PLAZA 5.0)

Genes assigned to this bin (1):
- Dinv13195

Identifier: 17.7.2.1.25
Parent bin: Protein biosynthesis > organelle machinery > plastidial ribosome > large ribosomal subunit proteome
